Organism: Pan troglodytes

Ligands in cell-cell communication lists:
1. CXCL12: listed by ConnectomeDB2025; inferred from the human pair; PMID 10600606
2. IL16 (Pro-interleukin-16): listed by ConnectomeDB2025; inferred from the human pair; PMID 10479680, 1851800
3. PATR-DQB1: listed by ConnectomeDB2025; inferred from the human pair; PMID 1574119
4. PATR-DRA: listed by ConnectomeDB2025; inferred from the human pair; PMID 11535811
5. PIP (Prolactin-inducible protein homolog): listed by ConnectomeDB2025; inferred from the human pair; PMID 10820003

Receptor: CD4
Protein name: T-cell surface glycoprotein CD4